MapMan bin: Multi-process regulation > G-protein-dependent signalling > heterotrimeric G-protein complex > component beta
Species: Helianthus annuus
Database: MapMan bin assignment (PLAZA 5.0)
Identifier: 27.9.2.3
Parent bin: Multi-process regulation > G-protein-dependent signalling > heterotrimeric G-protein complex

Genes assigned to this bin (4):
HanXRQChr04g0127971, HanXRQChr04g0127981, HanXRQChr10g0307211, HanXRQChr13g0410191
